Organism: Clostridium novyi NT. Proteins placed by automatic annotation (unreviewed entries).

Sub-pathway: D-glyceraldehyde 3-phosphate and glycerone phosphate from D-tagatose 6-phosphate
Step 1 of 2: tagatose-6-phosphate kinase (EC 2.7.1.144). Genes: NT01CX_1725 (A0PZK2), NT01CX_0289 (A0Q2D5)
  D-tagatofuranose 6-phosphate + ATP = D-tagatofuranose 1,6-bisphosphate + ADP + H(+) [RHEA:12420]

Not placed at a step:
Other members. Genes: NT01CX_0290 (A0Q2D6)

Pathway: D-tagatose 6-phosphate degradation (carbohydrate metabolism) in Clostridium novyi NT.
